Organism: Streptomyces globosus. Proteins placed by automatic annotation (unreviewed entries).

Sub-pathway: heme O from protoheme
Step 1 of 1: heme o synthase (EC 2.5.1.141). Genes: ctaB (C0216_22725, A0A344U4S1)
  heme b + (2E,6E)-farnesyl diphosphate + H2O = Fe(II)-heme o + diphosphate [RHEA:28070]

Pathway: heme O biosynthesis (porphyrin-containing compound metabolism) in Streptomyces globosus.
